Organism: Eptatretus burgeri. Proteins placed by automatic annotation (unreviewed entries).

Member: aldose 1-epimerase (EC 5.1.3.3). Genes: ENSEBUG00000009839.1 (A0A8C4QHM8)
  alpha-D-glucose = beta-D-glucose [RHEA:10264]
  alpha-D-galactose = beta-D-galactose [RHEA:28675]
Member: UDP-glucose--hexose-1-phosphate uridylyltransferase (EC 2.7.7.12). Genes: ENSEBUG00000016012.1 (A0A8C4X183)
  alpha-D-galactose 1-phosphate + UDP-alpha-D-glucose = alpha-D-glucose 1-phosphate + UDP-alpha-D-galactose [RHEA:13989]
Member: UDP-glucose 4-epimerase (EC 5.1.3.2); UDP-N-acetylglucosamine 4-epimerase (EC 5.1.3.7). Genes: ENSEBUG00000016771.1 (A0A8C4RCH4)
  UDP-alpha-D-glucose = UDP-alpha-D-galactose [RHEA:22168]
  UDP-N-acetyl-alpha-D-glucosamine = UDP-N-acetyl-alpha-D-galactosamine [RHEA:20517]
Member: aldose 1-epimerase (EC 5.1.3.3). Genes: ENSEBUG00000009839.1 (A0A8C4QHM9)
  alpha-D-galactose = beta-D-galactose [RHEA:28675]
Other members. Genes: ENSEBUG00000013626.1 (A0A8C4QXL3)

Pathway: galactose metabolism (carbohydrate metabolism) in Eptatretus burgeri.
